One subsystem of Path2Models BMID000000142508, a genome-scale metabolic model of Candida orthopsilosis (strain 90-125): 1 reaction and 1 gene.
The model assigns no subsystems; reactions are grouped by the KEGG pathway of their KEGG reaction, so a group may be only a fragment of its pathway. Arrows are two-way because the pipeline did not curate directions.

- sedoheptulose 7-phosphate(2-) + 1-deoxy-1-imino-D-erythrose 4-phosphate <=> 3-amino-3-deoxy-D-fructose 6-phosphate + D-ribose 5-phosphate in the intracellular. sedoheptulose-7-phosphate:D-glyceraldehyde-3-phosphate glycolaldehydetransferase (EC 2.2.1.-, 2.2.1.1), encoded by TKL1.

Subsystem: Biosynthesis of ansamycins